EMBL GEMs Desulfotalea psychrophila LSv54, a genome-scale metabolic model of Desulfotalea psychrophila LSv54: subsystems with one or two reactions
The model file names no subsystems; reactions are grouped by the subsystem or pathway that their identifiers have in BiGG, VMH, KEGG or MetaCyc, so a group may be only a fragment of its pathway.

Ubiquinone and other terpenoid-quinone biosynthesis
1. 2 succinyl 6 hydroxy 2 4 cyclohexadiene 1 carboxylate synthase (2S6HCCi), EC 2.2.1.9, 2.5.1.64, 4.1.1.71
   2-Oxoglutarate + H+ + Isochorismate -> 2-Succinyl-6-hydroxy-2,4-cyclohexadiene-1-carboxylate + CO2 + Pyruvate  (cytosol)
   Genes: WP_011187498.1

Aminosugars metabolism
1. Phosphoacetylglucosamine mutase (ACGAMPM), EC 5.4.2.3
   N-Acetyl-D-glucosamine 6-phosphate <-> N-Acetyl-D-glucosamine 1-phosphate  (cytosol)

Vitamins & Cofactor Biosynthesis
1. [acyl-carrier-protein] phosphodiesterase (ACPpds), EC 3.1.4.14
   Acyl carrier protein + H2O -> Apoprotein + H+ + Pantetheine 4'-phosphate  (cytosol)
   Genes: WP_011189216.1

Propanoate metabolism
1. Acetyl-CoA synthase (propionate) (ACS2), EC 6.2.1.17
   ATP + CoA + Propionate (n-C3:0) -> AMP + Propanoyl-CoA + Diphosphate  (cytosol)
   Genes: WP_011189338.1
2. (S)-Methylmalonate semialdehyde:NAD+ oxidoreductase (CoA-propanoylating) (MMTSAO), EC 1.2.1.27
   CoA + NAD+ + (S)-Methylmalonate semialdehyde -> CO2 + NADH + Propanoyl-CoA  (cytosol)
   Genes: WP_011189156.1

Nucleotides
1. Adenylate kinase (d form) (ADKd)
   DAMP + DATP <-> 2 DADP  (cytosol)
   Genes: WP_011188974.1
2. Sulfate adenylyltransferase (SADT), EC 2.7.7.4
   ATP + H+ + Sulfate -> Adenosine 5'-phosphosulfate + Diphosphate  (cytosol)
   Genes: WP_011188713.1 or WP_011189351.1

Tryptophan metabolism
1. Aldehyde dehydrogenase (indole-3-acetaldehyde, NAD) (ALDD20x), EC 1.2.1.3
   H2O + NAD+ + Indole 3 acetaldehyde -> 2 H+ + NADH + Indole 3 acetate  (cytosol)
2. Tryptophan transaminase (TRPTA), EC 2.6.1.27
   2-Oxoglutarate + L-Tryptophan <-> L-Glutamate + Indolepyruvate  (cytosol)
   Genes: WP_011188420.1 or WP_011190179.1 or WP_041277754.1

beta-Alanine metabolism
1. B alanine pyruvate aminotransferase (APATr), EC 2.6.1.18
   Beta-Alanine + Pyruvate <-> L-Alanine + Malonate semialdehyde  (cytosol)

Other Amino Acid Metabolism
1. Choline dehydrogenase (CHOLD), EC 1.1.1.1
   Choline + NAD+ -> Betaine aldehyde + H+ + NADH  (cytosol)
   Genes: WP_011188277.1
2. D amino acid oxidase (DALAOX), EC 1.4.3.3
   D-Alanine + H2O + O2 -> Hydrogen peroxide + Ammonium + Pyruvate  (cytosol)
   Genes: WP_011189489.1

Other function
1. Choline dehydrogenase  FAD dependent (CHOLD2), EC 1.1.99.1
   Choline + FAD -> Betaine aldehyde + FADH2  (cytosol)
   Genes: WP_041277548.1

Secondary transporters
1. Chorismate transport inout via proton symport (CHORt2)
   H+ [extracellular space] + Chorismate [extracellular space] <-> Chorismate [cytosol] + H+ [cytosol]

Pyrimidine metabolism
1. DCMP deaminase (DCMPDA), EC 3.5.4.12
   DCMP + H+ + H2O <-> DUMP + Ammonium  (cytosol)
   Genes: WP_011189512.1 or WP_049785068.1
2. Nucleoside-triphosphatase (UTP) (NTP7), EC 3.6.1.5
   H2O + UTP -> H+ + Phosphate + UDP  (cytosol)
   Genes: WP_011190381.1 or WP_049784969.1

Purine metabolism
1. Deoxyguanosine kinase (DGNSK), EC 2.7.1.113, 2.7.1.145, 2.7.1.74
   ATP + Deoxyguanosine -> ADP + DGMP + H+  (cytosol)

UTP/CTP de novo Synthesis
1. DHORD3, EC 1.3.3.1
   (S)-Dihydroorotate + Menaquinone 6 <-> Orotate + Menaquinol 6  (cytosol)

Tetrahydrobiopterin
1. 6,7-dihydropteridine reductase (DHPR), EC 1.5.1.34
   H+ + NADH + 6,7-Dihydrobiopterin -> NAD+ + Tetrahydrobiopterin  (cytosol)
   Genes: WP_011187973.1

Valine, leucine and isoleucine degradation
1. 3-hydroxyacyl-CoA dehydratase (3-hydroxyisobutyryl-CoA) (mitochondria) (ECOAH12), EC 4.2.1.17
   H2O + 2-Methylprop-2-enoyl-CoA -> (S)-3-Hydroxyisobutyryl-CoA  (cytosol)

Fatty Acid Degradation
1. Fatty acid  CoA ligase  tetradecanoate (FACOAL140)
   ATP + CoA + Tetradecanoate (n-C14:0) -> AMP + Diphosphate + Tetradecanoyl-CoA (n-C14:0CoA)  (cytosol)
   Genes: WP_011188443.1 or WP_011189872.1

Fructose and mannose metabolism
1. D Fructose 1 phosphate D glyceraldehyde 3 phosphate lyase (FBA2), EC 4.1.2.13
   D-Fructose 1-phosphate <-> Dihydroxyacetone phosphate + D-Glyceraldehyde  (cytosol)
   Genes: WP_041277980.1
2. Mannose 1 phosphate guanylyltransferase (MAN1PT), EC 2.7.7.13
   GTP + H+ + D-Mannose 1-phosphate -> GDP-D-mannose + Diphosphate  (cytosol)
   Genes: WP_049785123.1

Wood Ljungadhl Pathway
1. Formate Dehydrogenase(Ferredoxin dependent) (FDH7)
   CO2 + H+ + Ferredoxin (reduced form 4:2) -> Formate + Ferredoxin (oxidized form 4:2)  (cytosol)
   Genes: WP_011187726.1 or WP_011189010.1

One carbon pool by folate
1. Glycine cleavage complex (GCCb), EC 2.1.2.10
   5,6,7,8-Tetrahydrofolate + S Aminomethyldihydrolipoylprotein -> 5,10-Methylenetetrahydrofolate + Ammonium + Dihydrolipolprotein  (cytosol)
   Genes: WP_011187546.1 or (WP_011187545.1 and WP_011187546.1)

Glucan Metabolism
1. Glucan hydrolysis by beta-1,4- and beta-1,3 glucosidase (GLS2)
   5 H2O + Beta-1,3/1,4-glucan (Barley, n=6, Glc beta1->3,4 Glc) -> 6 D-Glucose  (cytosol)

Carbohydrates and related molecules
1. Glyoxalate carboligase (GLXCBL), EC 4.1.1.47
   2 Glyoxylate + H+ -> CO2 + 2 Hydroxy 3 oxopropanoate  (cytosol)
2. 2 hydroxy 3 oxopropionate reductase  NAD (HOXPRx), EC 1.1.1, 1.1.1.60
   (R)-Glycerate + NAD+ <-> H+ + NADH + 2 Hydroxy 3 oxopropanoate  (cytosol)

Glyoxylate Metabolism
1. Glycerate kinase (GLYCK), EC 2.7.1.31
   ATP + (R)-Glycerate -> 3-Phospho-D-glycerate + ADP + H+  (cytosol)

Glyoxylate and dicarboxylate metabolism
1. Glycolate oxidase (GLYCTO1), EC 1.1.3.15
   Glycolate + O2 -> Glyoxylate + Hydrogen peroxide  (cytosol)
   Genes: WP_011188265.1
2. Glycine oxidase (GLYO1), EC 1.4.3.19, 1.4.3.3
   Glycine + H2O + O2 -> Glyoxylate + Hydrogen peroxide + Ammonium  (cytosol)
   Genes: WP_011189489.1

Glutathione metabolism
1. Glutathione peridoxase (GTHPi), EC 1.11.1.9
   2 Reduced glutathione + Hydrogen peroxide -> Oxidized glutathione + 2 H2O  (cytosol)
   Genes: WP_011187777.1

Lipids
1. 3 hydroxyacyl CoA dehydrogenase (HACOADr)
   NAD+ + 3-Hydroxy-2-methylpropanoate -> H+ + NADH + S Methylmalonate semialdehyde  (cytosol)

Nitrite metabolism
1. Hydroxylamine reductase (HAMR), EC 1.7.99.1
   2 H+ + NADH + Hydroxylamine -> H2O + NAD+ + Ammonium  (cytosol)
   Genes: WP_011188466.1

Butanoate metabolism
1. HCO3 equilibration reaction (HCO3E), EC 4.2.1.1
   CO2 + H2O <-> H+ + Bicarbonate  (cytosol)
   Genes: WP_011188095.1 or WP_041277626.1 (can also be spontaneous)

Respiratory chain
1. LDH D1 (LDH_D1)
   D-Lactate + Menaquinone 6 -> Pyruvate + Menaquinol 6  (cytosol)
   Genes: WP_041277948.1

Inositol phosphate metabolism
1. Myo Inositol 1 phosphate synthase (MI1PS), EC 5.5.1.4
   D-Glucose 6-phosphate -> 1D-myo-Inositol 1-phosphate  (cytosol)
   Genes: WP_041277827.1

1 2 Propanediol Catabolism
1. Methylmalonate-semialdehyde dehydrogenase (propanol) (MMSAD2), EC 1.2.1.87
   CoA + NAD+ + Propanal <-> H+ + NADH + Propanoyl-CoA  (cytosol)
   Genes: WP_011189156.1 or WP_011190280.1 or WP_083819022.1

Inositol Metabolism
1. Methylmalonate-semialdehyde dehydrogenase (malonic semialdehyde) (MMSAD3), EC 1.2.1.27
   CoA + Malonate semialdehyde + NAD+ -> Acetyl-CoA + CO2 + NADH  (cytosol)
   Genes: WP_011189156.1

Other
1. Ammomnium proton dissociation (NH3c)
   H+ + Ammonia <-> Ammonium  (cytosol)
   Genes: none (spontaneous)

Biomass and maintenance functions
1. Nucleoside-triphosphatase (ATP) (NTP1), EC 3.6.4.9
   ATP + H2O -> ADP + H+ + Phosphate  (cytosol)
   Genes: WP_011188623.1 or WP_011188884.1 or WP_011190338.1
2. ATP maintenance requirement (ATPM), EC 3.6.1.15, 3.6.1.3, 3.6.1.5
   ATP + H2O -> ADP + H+ + Phosphate  (cytosol)
   Genes: none (spontaneous)

Nitrate Reduction Pathway
1. Nitrite Reductase (hydroxylamine forming) (NTRIR5)
   5 H+ + Nitrite + 2 Ferredoxin (reduced form 4:2) -> H2O + 2 Ferredoxin (oxidized form 4:2) + Hydroxylamine  (cytosol)

TCA cycle
1. Pyruvate carboxylase (PC), EC 6.4.1.1
   ATP + Bicarbonate + Pyruvate -> ADP + H+ + Oxaloacetate + Phosphate  (cytosol)
   Genes: WP_011189053.1 or (WP_011187931.1 and WP_011189053.1)
2. Pyruvate dehydrogenase (dihydrolipoamide dehydrogenase) reversible (PDHcr), EC 1.8.1.4
   NAD+ + Dihydrolipoamide -> H+ + NADH + Lipoamide  (cytosol)
   Genes: WP_041277486.1

Gluconeogenesis
1. Pyruvate dehydrogenase (lipoamide) (PDHa), EC 1.2.4.1
   H+ + Pyruvate + Lipoamide -> CO2 + S-Acetyldihydrolipoamide  (cytosol)
2. Pyruvate dehydrogenase (dihydrolipoamide) reversible (PDHbr), EC 2.3.1.12
   CoA + S-Acetyldihydrolipoamide <-> Acetyl-CoA + Dihydrolipoamide  (cytosol)

Homogentisate Pathway
1. L-Phenylalanine,tetrahydrobiopterin:oxygen oxidoreductase (4-hydroxylating) Phenylalanine, tyrosine and tryptophan biosynthesis EC:1.14.16.1 (PHETHPTOX)
   O2 + L-Phenylalanine + Tetrahydrobiopterin -> H2O + L-Tyrosine + 6,7-Dihydrobiopterin  (cytosol)

Respiration
1. Polyphosphate kinase (PPK2r)
   ATP + Diphosphate -> ADP + Inorganic triphosphate  (cytosol)
   Genes: WP_011188224.1 or WP_011188494.1
2. Polyphosphate kinase (PPKr)
   ATP + Phosphate -> ADP + Diphosphate  (cytosol)
   Genes: WP_011188224.1 or WP_011188494.1

Nucleotides and nucleic acids
1. Phosphoribosylaminoimidazole synthetase (PRAIS_1), EC 6.3.3.1
   ATP + 2-(Formamido)-N1-(5-phospho-D-ribosyl)acetamidine -> ADP + 5-amino-1-(5-phospho-D-ribosyl)imidazole + H+ + Phosphate  (cytosol)
   Genes: WP_011189775.1

Pentose and glucuronate interconversions
1. Ribitol transport in via proton symporter (Rbtt2)
   H+ [extracellular space] + Ribitol [extracellular space] -> H+ [cytosol] + Ribitol [cytosol]
2. Ribitol dehydrogenase (RBTDG), EC 1.1.1.56
   NAD+ + Ribitol <-> H+ + NADH + D-Ribulose  (cytosol)

Cofactor Metabolism
1. SHCHCS
   Isochorismate + Succinic semialdehyde -> 2-Succinyl-6-hydroxy-2,4-cyclohexadiene-1-carboxylate + Pyruvate  (cytosol)

Oxidoreduction of electron transfer metabolites
1. Succinyl-coA reductase (NADPH) (SSCOARy), EC 1.2.1.76
   H+ + NADPH + Succinyl-CoA <-> CoA + NADP+ + Succinic semialdehyde  (cytosol)

SUCC transport
1. Succinate transport via ABC system (SUCCabc)
   ATP [cytosol] + H2O [cytosol] + Succinate [extracellular space] -> ADP [cytosol] + H+ [cytosol] + Phosphate [cytosol] + Succinate [cytosol]
   Genes: WP_011188430.1

FUM transport
1. Succinate:fumarate antiporter (SUCFUMt)
   Succinate [cytosol] + Fumarate [extracellular space] <-> Fumarate [cytosol] + Succinate [extracellular space]
   Genes: WP_011189987.1

Sulfur metabolism
1. Sulfite reductase (NADPH2) (SULRi), EC 1.8.1.2
   5 H+ + 3 NADPH + Sulfite -> 3 H2O + Hydrogen sulfide + 3 NADP+  (cytosol)

Lipopolysaccharide biosynthesis
1. DTDP-4-dehydrorhamnose reductase (TDPDRRr), EC 1.1.1.133
   DTDP-L-rhamnose + NADP+ <-> DTDP-4-dehydro-6-deoxy-L-mannose + H+ + NADPH  (cytosol)
   Genes: WP_011189463.1

Glycine, serine, alanine, and threonine metabolism
1. L-allo-Threonine Aldolase (THRA2i), EC 4.1.2.5
   L-Allo-threonine -> Acetaldehyde + Glycine  (cytosol)
   Genes: WP_011189116.1 or WP_041278382.1
2. Threonine aldolase (THRAi), EC 4.1.2.5
   L-Threonine -> Acetaldehyde + Glycine  (cytosol)
   Genes: WP_011189116.1 or WP_041278382.1

Thiamine metabolism
1. Thiaminase (TMN), EC 3.5.99.2
   H2O + Thiamin -> 4-Amino-5-hydroxymethyl-2-methylpyrimidine + 4-Methyl-5-(2-hydroxyethyl)-thiazole + H+  (cytosol)
   Genes: WP_011189608.1 or WP_011189751.1

UREA CYCLE
1. Urease (UREA), EC 3.5.1.5
   2 H+ + H2O + Urea -> CO2 + 2 Ammonium  (cytosol)